A KEGG organism pathway
Organism: Streptococcus salivarius CCHSS3 (Prokaryotes > Bacteria > Bacilli > Streptococcus)
The steps and any description are KEGG's general ones. This genome's genes are matched to them by orthology.

Reactions:
- L-Glutamate => L-Glutamyl 5-phosphate. ATP + L-Glutamate <=> ADP + L-Glutamyl 5-phosphate (R00239, EC 2.7.2.11). Catalysed by glutamate 5-kinase: proB (SALIVB_1819).
- L-Glutamyl 5-phosphate => L-Glutamate 5-semialdehyde. L-Glutamate 5-semialdehyde + Orthophosphate + NADP+ <=> L-Glutamyl 5-phosphate + NADPH + H+ (R03313, EC 1.2.1.41). Catalysed by glutamate-5-semialdehyde dehydrogenase: proA (SALIVB_1818).

This pathway is Carbapenem biosynthesis - Streptococcus salivarius CCHSS3.
KEGG pathway ssr00332
Class: Metabolism > Biosynthesis of other secondary metabolites
